Organism: Rattus norvegicus (translated from human by orthology)
Evidence: text mining, prediction, high-throughput screens or automatic expansion of pathway diagrams; not curated as such by hand

Text-mined or predicted regulation:
Transcription factors without a cited paper, each regulates transcription of [this gene product]: A0A8I5ZMQ8, Egr1, Ets1, Foxp1, Hnf4a [PAZAR, DoRothEA confidence D]; A0A8I6AE94, A6IQQ6, A6IYS9, A6JIQ4, Adnp, Elk1, Klf1, Zfx, Znf740 [ReMap, DoRothEA confidence D]; Rara [JASPAR, ReMap, DoRothEA confidence C]; Six5 [ARACNe-GTEx, ReMap, DoRothEA confidence C]; Sp2 [ENCODE-proximal, ReMap, DoRothEA confidence D]

Target: Sh2b1
Identifier: M0R617